# D-Amino acid metabolism - Bulleidia sp. zg-1006
KEGG pathway bull00470
Organism: Bulleidia sp. zg-1006 (Prokaryotes > Bacteria > other Bacillota > Bulleidia)
The steps and any description are KEGG's general ones. This genome's genes are matched to them by orthology.
Class: Metabolism > Metabolism of other amino acids

Reactions
L-Alanine <=> D-Alanine (R00401, EC 5.1.1.1). Catalysed by alanine racemase: alr (JOS54_06395).
D-Alanine => D-Alanyl-D-alanine. ATP + 2 D-Alanine <=> ADP + Orthophosphate + D-Alanyl-D-alanine (R01150, EC 6.3.2.4). Catalysed by D-alanine-D-alanine ligase: JOS54_05015.
L-Ornithine <=> D-Ornithine (R00672, EC 5.1.1.12). Catalysed by ornithine racemase: JOS54_02385.
